4 hydroxyphenylacetate catabolism in Dietzia timorensis ID05 A0528
Subsystem of EMBL GEMs Dietzia timorensis ID05 A0528, a genome-scale metabolic model of Dietzia timorensis ID05 A0528. It holds 4 reactions and 1 gene.
The model file names no subsystems; reactions are grouped by the subsystem or pathway that their identifiers have in BiGG, VMH, KEGG or MetaCyc, so a group may be only a fragment of its pathway.

1. 3 4 dihydroxyphenylacetate 2 3 dioxygenase, EC 1.13.11.15
   O2 + 3-4-Dihydroxyphenylacetate → H+ + 2-Hydroxy-5-carboxymethylmuconate-Semialdehyde  (cytosol)

2. 4 carboxy 2 hydroxymuconate 6 semialdehyde dehydrogenase, EC 1.2.1.60
   H2O + NAD+ + 2-Hydroxy-5-carboxymethylmuconate-Semialdehyde → 2 H+ + NADH + 5-Carboxymethyl-2-hydroxymuconate  (cytosol)

3. 5 carboxymethyl 2 hydroxymuconate delta isomerase, EC 5.3.3.10
   5-Carboxymethyl-2-hydroxymuconate → 5-Carboxy-2-oxohept-3-enedioate  (cytosol)

4. 5 carboxy 2 oxohept 3 enedioate decarboxylation
   H+ + 5-Carboxy-2-oxohept-3-enedioate → CO2 + 2-Hydroxyhepta-2-4-dienedioate  (cytosol)
   Genes: WP_067472158.1